Valine, leucine, and isoleucine metabolism in Acidibacillus ferrooxidans SLC66
Subsystem of EMBL GEMs Acidibacillus ferrooxidans SLC66, a genome-scale metabolic model of Acidibacillus ferrooxidans SLC66. It holds 17 reactions and 15 genes.
The model file names no subsystems; reactions are grouped by the subsystem or pathway that their identifiers have in BiGG, VMH, KEGG or MetaCyc, so a group may be only a fragment of its pathway.

- H2O + (S)-3-Hydroxyisobutyryl-CoA → CoA + H+ + 3-Hydroxy-2-methylpropanoate in the cytosol. 3-hydroxyisobutyryl-CoA hydrolase (EC 3.1.2.4), no gene assigned.
- H+ + 2 Pyruvate → (S)-2-Acetolactate + CO2 in the cytosol. Acetolactate synthase (EC 2.2.1.6), encoded by (WP_067560505.1 and WP_079290873.1) or (WP_067565028.1 and WP_079290873.1).
- (R)-2,3-Dihydroxy-3-methylbutanoate + NADP+ ⇌ (S)-2-Acetolactate + H+ + NADPH in the cytosol. Ketol-acid reductoisomerase (2,3-dihydroxy-3-methylbutanoate) (EC 1.1.1.86), encoded by WP_079290977.1.
- O2 + 2 Isobutyryl-CoA → 2 H2O + 2 2-Methylprop-2-enoyl-CoA in the cytosol. Acyl CoA dehydrogenase  isobutyryl CoA (EC 1.3.99.2), encoded by WP_067560515.1 or WP_067564829.1 or WP_067952780.1.
- (R)-2,3-Dihydroxy-3-methylbutanoate → 3-Methyl-2-oxobutanoate + H2O in the cytosol. Dihydroxy-acid dehydratase (2,3-dihydroxy-3-methylbutanoate) (EC 4.2.1.9), encoded by WP_067565219.1.
- 3-Methyl-2-oxobutanoate + Acetyl-CoA + H2O → 3-Carboxy-3-hydroxy-4-methylpentanoate + CoA + H+ in the cytosol. 2-isopropylmalate synthase (EC 2.3.3.13), encoded by WP_067560398.1 or WP_067560436.1.
- 2-Isopropylmaleate + H2O ⇌ 3-Carboxy-3-hydroxy-4-methylpentanoate in the cytosol. 2-isopropylmalate hydratase (EC 4.2.1.33), encoded by WP_067560913.1 or (WP_067560913.1 and WP_079291710.1).
- 2-Oxoglutarate + L-Valine ⇌ 3-Methyl-2-oxobutanoate + L-Glutamate in the cytosol. Valine transaminase (EC 2.6.1.6), encoded by WP_067560395.1.
- 2-Oxoglutarate + L-Isoleucine ⇌ (S)-3-Methyl-2-oxopentanoate + L-Glutamate in the cytosol. Isoleucine transaminase (EC 2.6.1.42), encoded by WP_067560395.1.
- 2-Oxoglutarate + L-Leucine ⇌ 4-Methyl-2-oxopentanoate + L-Glutamate in the cytosol. Leucine transaminase (EC 2.6.1.67), encoded by WP_067560395.1.
- 3-Carboxy-2-hydroxy-4-methylpentanoate + NAD+ → 3-Carboxy-4-methyl-2-oxopentanoate + H+ + NADH in the cytosol. 3-isopropylmalate dehydrogenase (EC 1.1.1.85), encoded by WP_067560399.1.
- 3-Carboxy-4-methyl-2-oxopentanoate + H+ → 4-Methyl-2-oxopentanoate + CO2 in the cytosol. 2-Oxo-4-methyl-3-carboxypentanoate decarboxylation (EC 1.1.1.85), spontaneous (no gene).
- 3-Carboxy-2-hydroxy-4-methylpentanoate ⇌ 2-Isopropylmaleate + H2O in the cytosol. 3-isopropylmalate dehydratase (EC 4.2.1.33), encoded by WP_067560913.1 or (WP_067560913.1 and WP_079291710.1).
- L-Threonine → 2-Oxobutanoate + Ammonium in the cytosol. L-threonine deaminase (EC 4.3.1.19), encoded by WP_067567457.1.
- 2-Oxobutanoate + H+ + Pyruvate → (S)-2-Aceto-2-hydroxybutanoate + CO2 in the cytosol. 2-aceto-2-hydroxybutanoate synthase (EC 2.2.1.6), encoded by (WP_067560505.1 and WP_079290873.1) or (WP_067565028.1 and WP_079290873.1).
- (S)-2-Aceto-2-hydroxybutanoate + H+ + NADPH ⇌ (R)-2,3-Dihydroxy-3-methylpentanoate + NADP+ in the cytosol. Ketol-acid reductoisomerase (2-Acetolactate) (EC 1.1.1.86), encoded by WP_079290977.1.
- (R)-2,3-Dihydroxy-3-methylpentanoate → (S)-3-Methyl-2-oxopentanoate + H2O in the cytosol. Dihydroxy-acid dehydratase (2,3-dihydroxy-3-methylpentanoate) (EC 4.2.1.9), encoded by WP_067565219.1.